Organism: Halomonas caseinilytica. Proteins placed by automatic annotation (unreviewed entries).

Member: D-glycero-beta-D-manno-heptose 1-phosphate adenylyltransferase (EC 2.7.7.70); D-glycero-beta-D-manno-heptose-7-phosphate kinase (EC 2.7.1.167). Genes: hldE (SAMN05192556_106106, A0A1M6WC63)
  D-glycero-beta-D-manno-heptose 1-phosphate + ATP + H(+) = ADP-D-glycero-beta-D-manno-heptose + diphosphate [RHEA:27465]
  D-glycero-beta-D-manno-heptose 7-phosphate + ATP = D-glycero-beta-D-manno-heptose 1,7-bisphosphate + ADP + H(+) [RHEA:27473]
Member: lipid IVA 3-deoxy-D-manno-octulosonic acid transferase (EC 2.4.99.12). Genes: SAMN05192556_106105 (A0A1M6WBF5)
  lipid IVA (E. coli) + CMP-3-deoxy-beta-D-manno-octulosonate = alpha-Kdo-(2->6)-lipid IVA (E. coli) + CMP + H(+) [RHEA:28066]
Member: 3-deoxy-D-manno-octulosonic acid kinase (EC 2.7.1.166). Genes: kdkA (SAMN05192556_106108, A0A1M6WBZ6)
  an alpha-Kdo-(2->6)-lipid IVA + ATP = a 4-O-phospho-alpha-Kdo-(2->6)-lipid IVA + ADP + H(+) [RHEA:74271]

Pathway: LPS core biosynthesis (bacterial outer membrane biogenesis) in Halomonas caseinilytica.
